Organism: Paenibacillus nanensis. Proteins placed by automatic annotation (unreviewed entries).

Member: glucose-6-phosphate isomerase (EC 5.3.1.9). Genes: pgi (D3P08_12070, A0A3A1UZX1)
  alpha-D-glucose 6-phosphate = beta-D-fructose 6-phosphate [RHEA:11816]
Member: triose-phosphate isomerase (EC 5.3.1.1). Genes: tpiA (D3P08_00025, A0A3A1VHW1)
  D-glyceraldehyde 3-phosphate = dihydroxyacetone phosphate [RHEA:18585]
Member: L-serine ammonia-lyase (EC 4.3.1.17). Genes: sdaAB (D3P08_22570, A0A3A1UWS0)
  L-serine = pyruvate + NH4(+) [RHEA:19169]

Pathway: gluconeogenesis (carbohydrate biosynthesis) in Paenibacillus nanensis.
